A KEGG organism pathway
Organism: Chloracidobacterium sp. MS 40/45 (Prokaryotes > Bacteria > Acidobacteriota > Chloracidobacterium)
Genes are placed on KEGG's reference pathway by orthology. The organism may not use every step.

## Interactions and regulation (reference wiring, genes placed by orthology)
Key: -> activation, -| inhibition, => induced expression, =| repressed expression, --- binding, -+- dissociation, ..> indirect effect, -/- lost interaction, ... state change.
Orthophosphate is linked to the complex of pstB + pstA + pstC + J8C02_02935 [pstS] (relation type not given)
Lipopolysaccharide is linked to the complex of J8C02_03915 [wzt]/J8C02_07915 [wzt] + J8C02_07910 [wzm]/J8C02_11665 [wzm] (relation type not given)
Sodium cation is linked to the complex of J8C02_09260 [natA] + J8C02_09265 [natB] (relation type not given)
Spermidine/Putrescine is linked to the complex of J8C02_07375 [potA] + J8C02_02880 [potB] + J8C02_08875 [potD] (relation type not given)
Lipoprotein is linked to the complex of J8C02_10660 [lolD] + J8C02_00860 [lolC_E_F] (relation type not given)
Lipopolysaccharide is linked to the complex of lptB + J8C02_08695 [lptF] (relation type not given)
Betaine/Choline/L-Proline is linked to the complex of J8C02_14320 [opuA] + J8C02_14315 [opuC] (relation type not given)
L-Valine/L-Leucine/L-Isoleucine is linked to the complex of J8C02_02000 [livF] + J8C02_01990 [livG] + J8C02_13705 [livM] + J8C02_12750 [livH] + J8C02_01510 [livK] (relation type not given)
Glutathione is linked to J8C02_02665 [gsiC] (relation type not given)
Phospholipid is linked to the complex of J8C02_08790 [mlaF] + J8C02_08795 [mlaE] + J8C02_01555 [mlaD]/J8C02_08785 [mlaD] (relation type not given)
Adenosine/Inosine/Uridine is linked to the complex of J8C02_06445 [bmpA]/J8C02_08300 [bmpA] + J8C02_03425 [nupC]/J8C02_10380 [nupC] + J8C02_08295 [nupA]/J8C02_08380 [nupA] + J8C02_06995 [nupB]/J8C02_08290 [nupB] (relation type not given)

## Genes
J8C02_08875: extracellular solute-binding protein [K11069]
J8C02_02880: ABC transporter permease [K11071]
J8C02_07375: ABC transporter ATP-binding protein [K11072; EC 7.6.2.11]
J8C02_14315: ABC transporter permease subunit [K05845]
J8C02_14320: ATP-binding cassette domain-containing protein [K05847; EC 7.6.2.9]
J8C02_01555: MCE family protein [K02067]
J8C02_08785: MCE family protein [K02067]
J8C02_08795: ABC transporter permease [K02066]
J8C02_08790: ATP-binding cassette domain-containing protein [K02065]
J8C02_06445: BMP family ABC transporter substrate-binding protein [K07335]
J8C02_08300: BMP family protein [K07335]
J8C02_06995: ABC transporter permease [K23535]
J8C02_08290: ABC transporter permease [K23535]
J8C02_03425: ABC transporter permease [K23536]
J8C02_10380: ABC transporter permease [K23536]
J8C02_08295: ABC transporter ATP-binding protein [K23537]
J8C02_08380: ABC transporter ATP-binding protein [K23537]
J8C02_02935: PstS family phosphate ABC transporter substrate-binding protein [K02040]
pstC (J8C02_02940): phosphate ABC transporter permease subunit PstC [K02037]
pstA (J8C02_02945): phosphate ABC transporter permease PstA [K02038]
pstB (J8C02_02950): phosphate ABC transporter ATP-binding protein [K02036; EC 7.3.2.1]
J8C02_01510: ABC transporter substrate-binding protein [K01999]
J8C02_12750: branched-chain amino acid ABC transporter permease [K01997]
J8C02_13705: branched-chain amino acid ABC transporter permease [K01998]
J8C02_01990: ABC transporter ATP-binding protein [K01995]
J8C02_02000: ABC transporter ATP-binding protein [K01996]
J8C02_02665: ABC transporter permease [K13890]
J8C02_07910: ABC transporter permease [K09690]
J8C02_11665: ABC transporter permease [K09690]
J8C02_03915: ABC transporter ATP-binding protein [K09691; EC 7.5.2.14]
J8C02_07915: ABC transporter ATP-binding protein [K09691; EC 7.5.2.14]
J8C02_09265: ABC transporter permease [K09696]
J8C02_09260: ATP-binding cassette domain-containing protein [K09697; EC 7.2.2.4]
J8C02_00860: ABC transporter permease [K09808]
J8C02_10660: ABC transporter ATP-binding protein [K09810; EC 7.6.2.-]
J8C02_08695: LptF/LptG family permease [K07091]
lptB (J8C02_06720): LPS export ABC transporter ATP-binding protein [K06861; EC 7.5.2.5]
J8C02_06870: ATP-binding cassette domain-containing protein [K11085; EC 7.5.2.6]
J8C02_08120: ATP-binding cassette domain-containing protein [K11085; EC 7.5.2.6]
J8C02_09645: ABC transporter ATP-binding protein [K18889]
J8C02_15060: ABC transporter ATP-binding protein [K18890]

This pathway is ABC transporters - Chloracidobacterium sp. MS 40/45.
KEGG pathway chlo02010
Class: Environmental Information Processing > Membrane transport

The ATP-binding cassette (ABC) transporters form one of the largest known protein families, and are widespread in bacteria, archaea, and eukaryotes. They couple ATP hydrolysis to active transport of a wide variety of substrates such as ions, sugars, lipids, sterols, peptides, proteins, and drugs. The structure of a prokaryotic ABC transporter usually consists of three components; typically two integral membrane proteins each having six transmembrane segments, two peripheral proteins that bind and hydrolyze ATP, and a periplasmic (or lipoprotein) substrate-binding protein. Many of the genes for the three components form operons as in fact observed in many bacterial and archaeal genomes. On the other hand, in a typical eukaryotic ABC transporter, the membrane spanning protein and the ATP-binding protein are fused, forming a multi-domain protein with the membrane-spanning domain (MSD) and the nucleotide-binding domain (NBD).
